Organism: Brassica napus
Source: MapMan bin assignment (PLAZA 5.0)

Genes assigned to this bin (11):
A05p08360, C07p13970, A03p20750, C04p10350, C08p29050, A07p21800, A04p28770, C06p21630, C03p24390, C04p66070, A09p46720

MapMan bin: Protein biosynthesis > ribosome biogenesis > large ribosomal subunit (LSU) > LSU proteome > component RPL36
Identifier: 17.1.2.1.37
Parent bin: Protein biosynthesis > ribosome biogenesis > large ribosomal subunit (LSU) > LSU proteome
